Hydrogen sulfide biosynthesis in Streptomyces tubercidicus

Class: Sulfur metabolism. Proteins placed by automatic annotation (unreviewed entries).

Sub-pathway: sulfite from sulfate
Step 2 of 3: adenylyl-sulfate kinase (EC 2.7.1.25). Genes: cysC (Stube_11910, A0A640UKB4)
  adenosine 5'-phosphosulfate + ATP = 3'-phosphoadenylyl sulfate + ADP + H(+) [RHEA:24152]
